Organism: Anditalea andensis. Proteins placed by automatic annotation (unreviewed entries).

Other members. Genes: EL17_06760 (A0A074LKR0)

Pathway: L-arabinan degradation (glycan metabolism) in Anditalea andensis.
